Organism: Triticum urartu
Source: WheataCyc enzyme list, placed on PMN pathways by enzyme name (computationally predicted pathway/genome database)

Reactions in order:
1. UDP-α-D-galactose + a 1,2-diacyl-sn-glycerol => a 1,2-diacyl-3-O-(β-D-galactopyranosyl)-sn-glycerol + UDP + H+ (EC 2.4.1.46)
   enzyme: monogalactosyldiacylglycerol synthase, encoded by TuG1812G0400001147.01, TuG1812G0600003949.01, TuG1812G0200002203.01, TuG1812G0500002534.01
2. 2 1,2-diacyl-3-O-(β-D-galactopyranosyl)-sn-glycerol => a 1,2-diacyl-sn-glycerol + a 1,2-diacyl-3-O-[β-D-galactosyl-(1→6)-β-D-galactosyl]-sn-glycerol (EC 2.4.1.184)
   no enzyme is linked to this step in the database
3. a 1,2-diacyl-3-O-(β-D-galactopyranosyl)-sn-glycerol + a 1,2-diacyl-3-O-[β-D-galactosyl-(1→6)-β-D-galactosyl]-sn-glycerol => a trigalactosyldiacylglycerol + a 1,2-diacyl-sn-glycerol (EC 2.4.1.184)
   no enzyme is linked to this step in the database
4. a 1,2-diacyl-3-O-(β-D-galactopyranosyl)-sn-glycerol + a trigalactosyldiacylglycerol => a tetragalactosyldiacylglycerol + a 1,2-diacyl-sn-glycerol (EC 2.4.1.184)
   no enzyme is linked to this step in the database
5. UDP-α-D-galactose + a 1,2-diacyl-3-O-(β-D-galactopyranosyl)-sn-glycerol => an α,β-digalactosyldiacylglycerol + UDP + H+ (EC 2.4.1.241)
   enzyme: digalactosyldiacylglycerol synthase, encoded by TuG1812G0400001159.01, TuG1812G0400002853.01, TuG1812S0001661800.01, TuG1812G0200003412.01
   follows step 1

Genes (8): TuG1812G0400001147.01, TuG1812G0600003949.01, TuG1812G0200002203.01, TuG1812G0500002534.01, TuG1812G0400001159.01, TuG1812G0400002853.01, TuG1812S0001661800.01, TuG1812G0200003412.01

This is the pathway galactolipid biosynthesis I

Identifier: PWY-401
Synonyms: galactosylglyceride biosynthesis I; glycosylglyceride biosynthesis
Pathway class: Glycolipid Biosynthesis
Evidence in the reference record: computational

Summary (from the reference record of this pathway):
General Info Phosphoglycerides (phospholipids) are major membrane lipids found in nature which have phosphate as their hydrophilic heads. In contrast, the plant plastid (including chloroplast) membrane only has phosphoglycerides as a minor constituent. Instead, glycosylglycerides (glycolipids) are the main membrane lipids, which have sugars as their hydrophilic heads. There are three important glycosylglycerides: monogalactosyldiacylglycerol (MGDG), digalactosyldiacylglycerol (DGDG), and sulfoquinovosyldiacylglycerol (SQDG, see sulfolipid biosynthesis). Both MGDG and DGDG have galactose as the sugar group and are also known as galactolipids. SQDG has sulfoquinovose as the sugar group and is thus known as sulfolipid. All these glycosylglycerides are synthesized within the chloroplast using diacylglycerol (DAG) as the substrate. In plants, DAG and DAG-derived glycosylglycerides are classified as either prokaryotic or eukaryotic. The prokaryotic pathway uses fatty acids synthesized de novo in plastids. Because of the substrate specificity of plastid acyltransferases, the DAG pool made from the prokaryotic pathway has 16-carbon fatty acids at the sn-2 position of glycerol backbone, and 18-carbon at the sn-1 position. The C18/C16 structure is similar to that of cyanobacteria glycerolipids and is called prokaryotic. In the eukaryotic pathway, fatty acids synthesized in plastids are exported to cytosol, and are used in endoplasmic reticulum for the synthesis of DAG. Because of the substrate specificity of ER isozyme acyltransferases, the DAG pool is highly enriched with 18-carbon fatty acids at sn-1 and sn-2 positions. The C18/C18 structure is only found in eukaryotic lipids, and is thus called eukaryotic. About this pathway In Arabidopsis, MGD1 and DGD1 are responsible for the bulk of MGDG and DGDG biosynthesis, respectively. MGD2, MGD3 and DGD2 are of conditional importance in glycolipid biosynthesis when the plants are under phosphate deprivation. In addition to MGDG and DGDG, under certain circumstances, plants can synthesize higher galactosylated forms of galactoglycerolipids by a galactolipid:galactolipid galactosyltransferase (GGGT). The GGGT activity is not detectable in plants under normal growth conditions. Since GGGT activity also generates a DAG molecule, by providing DAG, it is postulated to be involved in remodeling of MGDG or triacylglycerol biosynthesis in extreme conditions.
